# Protein homeostasis > autophagy > initiation complex > accessory component ATG13

Organism: Hordeum vulgare
Source: MapMan bin assignment (PLAZA 5.0)

Genes assigned to this bin (3):
- Horvu_MOREX_2H01G562300
- Horvu_MOREX_4H01G135100
- Horvu_MOREX_6H01G361800

Identifier: 19.3.1.2
Parent bin: Protein homeostasis > autophagy > initiation complex
